Organism: Natrinema limicola JCM 13563. Proteins placed by automatic annotation (unreviewed entries).

Sub-pathway: (S)-malate from fumarate
Step 1 of 1: fumarate hydratase (EC 4.2.1.2). Genes: fumC (C476_15078, M0C339)
  (S)-malate = fumarate + H2O [RHEA:12460]

Sub-pathway: isocitrate from oxaloacetate
Step 1 of 2: citrate synthase (unknown stereospecificity) (EC 2.3.3.16); citrate (Si)-synthase (EC 2.3.3.1). Genes: C476_07027 (M0CIG6)
  oxaloacetate + acetyl-CoA + H2O = citrate + CoA + H(+) [RHEA:16845]

Sub-pathway: succinate from succinyl-CoA (ligase route)
Step 1 of 1: succinate--CoA ligase (ADP-forming) (EC 6.2.1.5); succinate--CoA ligase (GDP-forming) (EC 6.2.1.4). Genes: sucC (C476_10078, M0CEA6), sucD (C476_10073, M0CF38)
  succinate + ATP + CoA = succinyl-CoA + ADP + phosphate [RHEA:17661]
  GTP + succinate + CoA = succinyl-CoA + GDP + phosphate [RHEA:22120]

Pathway: tricarboxylic acid cycle (carbohydrate metabolism) in Natrinema limicola JCM 13563.
